# Phenylalanine, tyrosine and tryptophan biosynthesis - Enterococcus faecium Aus0085
KEGG pathway efau00400
Organism: Enterococcus faecium Aus0085 (Prokaryotes > Bacteria > Bacilli > Enterococcus)
Derived from the reference map by orthology, which does not show that the pathway is active here.
Class: Metabolism > Amino acid metabolism

[Shikimate pathway, phosphoenolpyruvate + erythrose-4P => chorismate (module M00022, partly present)]
Step 1: Phosphoenolpyruvate + D-Erythrose 4-phosphate => 2-Dehydro-3-deoxy-D-arabino-heptonate 7-phosphate. Phosphoenolpyruvate + D-Erythrose 4-phosphate + H2O <=> 2-Dehydro-3-deoxy-D-arabino-heptonate 7-phosphate + Orthophosphate (R01826, EC 2.5.1.54). Catalysed by 3-deoxy-7-phosphoheptulonate synthase: EFAU085_01665.
Step 2: 2-Dehydro-3-deoxy-D-arabino-heptonate 7-phosphate => 3-Dehydroquinate. 2-Dehydro-3-deoxy-D-arabino-heptonate 7-phosphate <=> 3-Dehydroquinate + Orthophosphate (R03083, EC 4.2.3.4). Catalysed by 3-dehydroquinate synthase: EFAU085_01664.
Step 3: 3-Dehydroquinate <=> 3-Dehydroshikimate. 3-Dehydroquinate <=> 3-Dehydroshikimate + H2O (R03084, EC 4.2.1.10). Catalysed by 3-dehydroquinate dehydratase I: EFAU085_01810.
Step 4: 3-Dehydroshikimate <=> Shikimate. Reaction R02413. No gene is listed for this step.
Step 5: Shikimate => Shikimate 3-phosphate. ATP + Shikimate <=> ADP + Shikimate 3-phosphate (R02412, EC 2.7.1.71). Catalysed by shikimate kinase: EFAU085_01660.
Step 6: Shikimate 3-phosphate <=> 5-O-(1-Carboxyvinyl)-3-phosphoshikimate. Phosphoenolpyruvate + Shikimate 3-phosphate <=> Orthophosphate + 5-O-(1-Carboxyvinyl)-3-phosphoshikimate (R03460, EC 2.5.1.19). Catalysed by 3-phosphoshikimate 1-carboxyvinyltransferase: aroA (EFAU085_01661).
Step 7: 5-O-(1-Carboxyvinyl)-3-phosphoshikimate => Chorismate. 5-O-(1-Carboxyvinyl)-3-phosphoshikimate <=> Chorismate + Orthophosphate (R01714, EC 4.2.3.5). Catalysed by chorismate synthase: aroC (EFAU085_01663).

[Further reactions]
* Prephenate => Phenylpyruvate. Prephenate <=> Phenylpyruvate + H2O + CO2 (R01373, EC 4.2.1.51). Catalysed by prephenate dehydratase: EFAU085_01659.
* Prephenate <=> 3-(4-Hydroxyphenyl)pyruvate. Prephenate + NAD+ <=> 3-(4-Hydroxyphenyl)pyruvate + CO2 + NADH + H+ (R01728, EC 1.3.1.12). Catalysed by prephenate dehydrogenase: EFAU085_01662.
* L-Arogenate => L-Phenylalanine. L-Arogenate <=> L-Phenylalanine + H2O + CO2 (R00691, EC 4.2.1.51). Catalysed by prephenate dehydratase: EFAU085_01659.
